Organism: Mus musculus (translated from human by orthology)
Evidence: text mining, prediction, high-throughput screens or automatic expansion of pathway diagrams; not curated as such by hand

Text-mined or predicted regulation:
Transcription factors without a cited paper, each regulates transcription of [this gene product]: E2f4 [PAZAR, ReMap, DoRothEA confidence B]; Egr1, Ets1, Foxa1 [PAZAR, DoRothEA confidence D]

Target: Haus3
Identifier: Q8QZX2
Protein name: HAUS augmin-like complex subunit 3